Thymidylate biosynthesis in Brasilonema sennae CENA114

Genome GCF_006968745.1 (Cyanobacteriota); 3 of 7 orthologous groups present.

- Dcd, dCTP deaminase (COG0717; EC 3.5.4.13): DP114_RS28965 (WP_169265659.1, 199 aa)
- ThyA, Thymidylate synthase (COG0207; EC 2.1.1.45): DP114_RS28980 (WP_171977775.1, 508 aa)
- Tmk, Thymidylate kinase (COG0125; EC 2.7.4.9): DP114_RS17495 (WP_171976691.1, 221 aa)
Not found in this genome: NrdD (COG1328), Dut (COG0756), Dut2 (COG4508), ThyX (COG1351)
